Target: Rnpep
Organism: Mus musculus (translated from human by orthology)
Evidence: text mining, prediction, high-throughput screens or automatic expansion of pathway diagrams; not curated as such by hand
Identifier: Q8VCT3
Protein name: Aminopeptidase B

Text-mined or predicted regulation:
1. Transcription factors without a cited paper, each regulates transcription of Rnpep: Ctcf, E2f4, Egr1, Hnf4a, Mitf, Tfap2c [PAZAR, DoRothEA confidence D]; Znf263 [ENCODE-proximal, PAZAR, DoRothEA confidence D]